Organism: Pseudomonas moorei. Proteins placed by automatic annotation (unreviewed entries).

Sub-pathway: dUMP from dCTP (dUTP route)
Step 1 of 2: dCTP deaminase (EC 3.5.4.13). Genes: dcd (SAMN04490195_0623, A0A1H0YG85)
  dCTP + H2O + H(+) = dUTP + NH4(+) [RHEA:22680]
Step 2 of 2: dUTP diphosphatase (EC 3.6.1.23). Genes: dut (SAMN04490195_5390, A0A1H1IHU2)
  dUTP + H2O = dUMP + diphosphate + H(+) [RHEA:10248]

Pathway: dUMP biosynthesis (pyrimidine metabolism) in Pseudomonas moorei.
